Sphingolipid metabolism in Enterococcus faecalis PC1 1
Subsystem of AGORA2 Enterococcus faecalis PC1 1, a genome-scale metabolic model of Enterococcus faecalis PC1 1, version 2.01. It holds 7 reactions and 13 genes.

1. N-Acetyl-D-galactosaminyl-(N-acetylneuraminyl)-D-galactosyl-D-glucosylceramide Hydrolase
   N-Acetyl-D-galactosaminyl-1,4-beta-N-acetylneuraminyl-2,3-alpha-D- galactosyl-1,4-beta-D-glucosylceramide + H2O <=> N-acetylneuraminate + GA2  (cytosol)
   Genes: CUI_RS16290 or CUI_RS13685 or CUI_RS13660 or WP_002391620.1 or CUI_RS04350

2. (N-Acetylneuraminyl)-D-galactosyl-D-glucosylceramide hydrolase
   beta-D-Galactosyl-1,4-beta-D-glucosylceramide + N-acetylneuraminate <=> alpha-N-acetylneuraminosyl-(2->3)-beta-D-galactosyl-(1->4)-beta-D-glucosylceramide(1-) + H2O  (cytosol)
   Genes: WP_002391620.1 or CUI_RS13660 or CUI_RS13685 or CUI_RS16290 or CUI_RS04350

3. beta-D-Galactosyl-1,4-beta-D-glucosylceramide galactohydrolase
   beta-D-Galactosyl-1,4-beta-D-glucosylceramide + H2O <=> D-Galactose + D-glucosyl-N-acylsphingosine  (cytosol)
   Genes: WP_002391238.1 or CUI_RS09185 or WP_002371930.1

4. beta-D-Galactosyl-1,4-beta-D-glucosylceramide galactohydrolase
   beta-D-Galactosyl-1,4-beta-D-glucosylceramide + H2O <=> beta D-Galactose + D-glucosyl-N-acylsphingosine  (cytosol)
   Genes: CUI_RS09185 or WP_002371930.1 or WP_002391238.1

5. Sphingomyelin Phosphodiesterase, EC 3.1.4.12
   H2O + sphingomyelin betaine => choline phosphate(1-) + N-acylsphingosine + H+  (cytosol)
   Genes: CUI_RS08065 or CUI_RS06295 or WP_002371392.1

6. CMP-2-aminoethylphosphonate: N-Acylsphingosine 2-aminoethylphosphonate transferase
   CMP-2-aminoethylphosphonate + N-acylsphingosine <=> CMP + Ceramide ciliatine + 2 H+  (cytosol)
   Genes: WP_002385799.1 or WP_002356916.1

7. Sialidase, Cytosol (Neu2)
   N-acetylneuraminosyl-D-galactosyl-N-acetyl-D-galactosaminyl-(N-acetylneuraminosyl)-D-galactosyl-D-glucosylceramide dianion + H2O => N-acetylneuraminate + ganglioside GM1  (cytosol)
   Genes: CUI_RS04350 or CUI_RS16290 or CUI_RS13660 or WP_002391620.1 or CUI_RS13685